Organism: Hordeum vulgare subsp. vulgare
Source: BarleyCyc enzyme list, placed on PMN pathways by enzyme name (computationally predicted pathway/genome database)

Steps:
1. 5-phospho-α-D-ribose 1-diphosphate + uracil => diphosphate + UMP (EC 2.4.2.9)
   enzyme: uracil phosphoribosyltransferase, encoded by HORVU.MOREX.r3.5HG0494000, HORVU.MOREX.r3.1HG0073840, HORVU.MOREX.r3.7HG0683710, HORVU.MOREX.r3.4HG0346620, HORVU.MOREX.r3.4HG0355650
2. ATP + UMP => ADP + UDP (EC 2.7.4.22, 2.7.4.14)
   enzyme: UMP kinase, encoded by HORVU.MOREX.r3.2HG0123450, HORVU.MOREX.r3.7HG0662450, HORVU.MOREX.r3.7HG0662500, HORVU.MOREX.r3.3HG0325830, HORVU.MOREX.r3.2HG0165360, HORVU.MOREX.r3.2HG0100190, HORVU.MOREX.r3.3HG0243310
3. ATP + UDP => ADP + UTP (EC 2.7.4.6)
   no enzyme is linked to this step in the database
4. ATP + UTP + L-glutamine + H2O => 2 H+ + ADP + phosphate + CTP + L-glutamate (EC 6.3.4.2)
   enzyme: CTP synthetase, encoded by HORVU.MOREX.r3.3HG0276500, HORVU.MOREX.r3.1HG0090740, HORVU.MOREX.r3.1HG0093320, HORVU.MOREX.r3.5HG0443800, HORVU.MOREX.r3.3HG0271870

Genes (17): HORVU.MOREX.r3.5HG0494000, HORVU.MOREX.r3.1HG0073840, HORVU.MOREX.r3.7HG0683710, HORVU.MOREX.r3.4HG0346620, HORVU.MOREX.r3.4HG0355650, HORVU.MOREX.r3.2HG0123450, HORVU.MOREX.r3.7HG0662450, HORVU.MOREX.r3.7HG0662500, HORVU.MOREX.r3.3HG0325830, HORVU.MOREX.r3.2HG0165360, HORVU.MOREX.r3.2HG0100190, HORVU.MOREX.r3.3HG0243310, HORVU.MOREX.r3.3HG0276500, HORVU.MOREX.r3.1HG0090740, HORVU.MOREX.r3.1HG0093320, HORVU.MOREX.r3.5HG0443800, HORVU.MOREX.r3.3HG0271870

This is the pathway superpathway of pyrimidine nucleobases salvage

Identifier: PWY-7208
Pathway class: Pyrimidine Nucleotide Salvage
Sub-pathways: pyrimidine nucleobases salvage I; UTP and CTP de novo biosynthesis
Evidence in the reference record: computational

Summary (from the reference record of this pathway):
General Background The essential ribonucleoside triphosphates (UTP and CTP) can be synthesized either de novo (see superpathway of pyrimidine ribonucleotides de novo biosynthesis) or by utilizing free pyrimidine bases (uracil and cytosine) or their nucleosides (uridine and cytidine) by importing them from the environment. Both free bases and nucleosides can be imported into the cell by specialized transporters [PMID 8982282, 22616996, 22857534]. On the other hand, nucleotides (which are phosphorylated) can not be imported due to their negative charge, and thus can not be salvaged from the environment. Salvage is very important for many types of organisms and cells. Studies with the plant Arabidopsis thaliana showed that uracil salvage is necessary for early development [PMID 19563437] and that uridine salvage plays a crucial role in photoassimilate allocation and partioning [PMID 21828290]. The inability to salvage uracil caused a light-dependent dramatic pale-green to albino phenotype, dwarfism and the inability to produce viable progeny in loss-of-function mutants [PMID 19563437]. In mammals it is generally accepted that only the liver and kidney maintain de novo pyrimidine and purine synthesis, and supply other tissues and organs, including the brain, with pyrimidine nucleosides (mainly uridine) and purine nucleosides and bases for nucleotide synthesis [PMID 11782482, 15772079, 16769123]. Any of the pyrimidine bases and pyrimidine nucleosides can in theory serve as a total source of pyrimidine for ribonucleoside triphosphates biosynthesis (and subsequently for deoxyribonucleoside triphosphates synthesis). It is well documented that yeast prefer to salvage nucleobases, while animals prefer the salvage of nucleosides. About This Pathway The key enzyme in the salvage of the pyrimidine nucleobase uracil is (uracil phosphoribosyltransferase (EC 2.4.2.9) (UPRT), which transfers a phosphoribosyl group from 5-phospho-α-D-ribose 1-diphosphate (PRPP) to uracil, generating UMP in a single step. The enzyme is found in archaea, bacteria, lower eukaryotes and plants [PMID 16660311, 216696, 2189783, 8856065, 11773618, 14658380]. This pathway was shown to be the major route for uracil salvage in potato tubers [PMID 12244448]. Mammals lack the enzyme, and thereby are unable to perform the one-step salvage of uracil [PMID 15685165] and are limited to recycling pyrimidine nucleosides via uridine kinases (see pyrimidine ribonucleosides salvage I). Some archaea, bacteria and lower eukaryotes that possess the enzyme cytosine deaminase (EC 3.5.4.1) are also able to salvage exogenously supplied cytosine by converting it to uracil (see pyrimidine nucleobases salvage II). Once the nucleobases are converted to UMP, it can be phosphorylated to form the RNA building blocks UTP and CTP by the enzymes that participate in the de novo biosynthetic pathway, as described in the pathway UTP and CTP de novo biosynthesis.
